# Cell cycle organisation > DNA replication > maturation > ribonuclease H2 complex

Organism: Miscanthus sinensis
Source: MapMan bin assignment (PLAZA 5.0)

Cell cycle organisation > DNA replication > maturation > ribonuclease H2 complex > subunit A (4):
Misin18G242400, Misin19G249700, Misin15G053300, Misin14G034700

Cell cycle organisation > DNA replication > maturation > ribonuclease H2 complex > subunit B (2):
- Misin11G112900
- Misin12G116600

Cell cycle organisation > DNA replication > maturation > ribonuclease H2 complex > subunit C (2):
Misin08G054600, Misin07G053900

Identifier: 13.2.4.1
Parent bin: Cell cycle organisation > DNA replication > maturation
Child terms with annotated genes: Cell cycle organisation > DNA replication > maturation > ribonuclease H2 complex > subunit A (4); Cell cycle organisation > DNA replication > maturation > ribonuclease H2 complex > subunit B (2); Cell cycle organisation > DNA replication > maturation > ribonuclease H2 complex > subunit C (2)
